MapMan bin: Vesicle trafficking > endocytic trafficking > ESCRT-mediated sorting > ESCRT-III complex > component VPS24
Species: Cardamine hirsuta
Database: MapMan bin assignment (PLAZA 5.0)
Identifier: 22.4.1.3.4
Parent bin: Vesicle trafficking > endocytic trafficking > ESCRT-mediated sorting > ESCRT-III complex

Genes assigned to this bin (1):
- CARHR190580
